sucrose degradation I (sucrose phosphotransferase)

Organism: Bacillus subtilis 168
Source: BsubCyc 2.6
This pathway was predicted computationally in this organism.

Reaction steps:
1. sucrose 6-phosphate + H2O => β-D-glucose 6-phosphate + β-D-fructofuranose (EC 3.2.1; 3.2.1.26-RXN)
   enzyme: sucrase-6-phosphate hydrolase, encoded by sacA (BSU38040)
2. β-D-fructofuranose + ATP => H+ + β-D-fructofuranose 6-phosphate + ADP (EC 2.7.1.4; FRUCTOKINASE-RXN)
   enzyme: fructokinase, encoded by gmuE (BSU05860); evidence: computational, experimental, PMID 22960854, 21185308

Genes (2): sacA, gmuE

Identifier: SUCUTIL-PWY
Pathway class: Sucrose Degradation
Linked pathways: sucrose 6F-phosphate -> a [PTS enzyme I]-Nπ-phospho-L-histidine [in] + sucrose [out] => a [PTS enzyme I]-L-histidine [in] + sucrose 6-phosphate [in]; β-D-fructofuranose 6-phosphate -> glycolysis I (from glucose-6P); β-D-glucose 6-phosphate -> glycolysis I (from glucose-6P)
Key reactions: 3.2.1.26-RXN
Evidence: computational
